KBase model GCF_000470655.1: Starch and sucrose metabolism
Organism: Halorhabdus tiamatea SARL4B
10 reactions and 13 genes.
The model file names no subsystems; reactions are grouped by the subsystem or pathway that their identifiers have in BiGG, VMH, KEGG or MetaCyc, so a group may be only a fragment of its pathway.

1. cellobiose glucohydrolase, EC 3.2.1.21
   H2O + CELB → 2 beta-D-Glucose  (cytosol)
   Genes: (HTIA_RS07080 and HTIA_RS06185 and HTIA_RS13590) or bglX [HTIA_RS04490]

2. Maltodextrin glucosidase (maltotriose), EC 2.4.1.8, 3.2.1.20
   H2O + Amylotriose ⇌ D-Glucose + Maltose  (cytosol)
   Genes: HTIA_RS04615

3. Amylomaltase (maltotetraose), EC 2.4.1.25, 2.4.1.8, 3.2.1.20
   Maltose + Maltotetraose ⇌ D-Glucose + Maltopentaose  (cytosol)
   Genes: malQ [HTIA_RS04550]

4. Amylomaltase (maltopentaose), EC 2.4.1.25, 2.4.1.8, 3.2.1.20
   Maltose + Maltopentaose ⇌ D-Glucose + Maltohexaose  (cytosol)
   Genes: malQ [HTIA_RS04550]

5. Amylomaltase (maltotriose), EC 2.4.1.25, 2.4.1.8, 3.2.1.20
   Maltose + Amylotriose ⇌ D-Glucose + Maltotetraose  (cytosol)
   Genes: malQ [HTIA_RS04550]

6. maltose glucohydrolase, EC 3.2.1.20
   H2O + Maltose → 2 D-Glucose  (cytosol)
   Genes: HTIA_RS04615 or (HTIA_RS05175 and HTIA_RS04610) or HTIA_RS04625

7. Maltose alpha-D-glucosylmutase, EC 5.4.99.16
   Maltose ⇌ TRHL  (cytosol)
   Genes: HTIA_RS04605

8. Sucrose 6-phosphate fructohydrolase, EC 3.2.1.26
   H2O + 6-Phosphosucrose ⇌ D-glucose-6-phosphate + D-Fructose  (cytosol)
   Genes: HTIA_RS04630 and HTIA_RS05240

9. sucrose:phosphate alpha-D-glucosyltransferase, EC 2.4.1.7
   Phosphate + Sucrose ⇌ D-Fructose + Glucose-1-phosphate  (cytosol)
   Genes: HTIA_RS04600

10. cellobiose glucohydrolase, EC 3.2.1.21, 3.2.1.74
   H2O + CELB → 2 D-Glucose  (cytosol)
   Genes: HTIA_RS07080 and HTIA_RS06185 and HTIA_RS13590